DTDP-L-rhamnose biosynthesis in Saccharolobus islandicus REY15A

Class: Carbohydrate biosynthesis. Proteins placed by automatic annotation (unreviewed entries).

Member: dTDP-4-dehydrorhamnose 3,5-epimerase (EC 5.1.3.13). Genes: SiRe_0843 (F0NDY2), SiRe_0746 (F0NGM9)
  dTDP-4-dehydro-6-deoxy-alpha-D-glucose = dTDP-4-dehydro-beta-L-rhamnose [RHEA:16969]
